Organism: Myceligenerans xiligouense. Proteins placed by automatic annotation (unreviewed entries).

Sub-pathway: D-glyceraldehyde 3-phosphate and beta-D-fructose 6-phosphate from D-ribose 5-phosphate and D-xylulose 5-phosphate (non-oxidative stage)
Step 2 of 3: transaldolase (EC 2.2.1.2). Genes: tal (EDD34_1872, A0A3N4YJD7)
  D-sedoheptulose 7-phosphate + D-glyceraldehyde 3-phosphate = D-erythrose 4-phosphate + beta-D-fructose 6-phosphate [RHEA:17053]

Sub-pathway: D-ribulose 5-phosphate from D-glucose 6-phosphate (oxidative stage)
Step 1 of 3: glucose-6-phosphate dehydrogenase (NADP(+)) (EC 1.1.1.49); glucose-6-phosphate dehydrogenase [NAD(P)(+)] (EC 1.1.1.363). Genes: zwf (EDD34_1871, A0A3N4Z5Y0)
  D-glucose 6-phosphate + NADP(+) = 6-phospho-D-glucono-1,5-lactone + NADPH + H(+) [RHEA:15841]
Step 2 of 3: 6-phosphogluconolactonase (EC 3.1.1.31). Genes: pgl (EDD34_1869, A0A3N4YP63)
  6-phospho-D-glucono-1,5-lactone + H2O = 6-phospho-D-gluconate + H(+) [RHEA:12556]
Step 3 of 3: phosphogluconate dehydrogenase (NADP(+)-dependent, decarboxylating) (EC 1.1.1.44). Genes: EDD34_1661 (A0A3N4ZM90)
  6-phospho-D-gluconate + NADP(+) = D-ribulose 5-phosphate + CO2 + NADPH [RHEA:10116]

Pathway: pentose phosphate pathway (carbohydrate degradation) in Myceligenerans xiligouense.
